Organism: Zea mays

Receptors in cell-cell communication lists:
1. A0A3L6DCB3: listed by PlantPhoneDB; from orthologs
2. A0A3L6DCT9: listed by PlantPhoneDB; from orthologs
3. A0A3L6DIG4: listed by PlantPhoneDB; from orthologs
4. A0A3L6FSD5: listed by PlantPhoneDB; from orthologs
5. LOC100193715: listed by PlantPhoneDB; from orthologs
6. LOC103639167: listed by PlantPhoneDB; from orthologs
7. LOC103645929: listed by PlantPhoneDB; from orthologs

Ligand: B6TCF2